A KEGG organism pathway
Organism: Nocardia cyriacigeorgica (Prokaryotes > Bacteria > Actinomycetota > Nocardia)
Projected from a reference pathway through KEGG orthologs, so not all of it need apply to this organism.

## Genes
  NOCYR_1315: Single-strand DNA binding protein (modular protein) [K03111]
  ssb (NOCYR_2860): Single-stranded DNA-binding protein (SSB) (Helix-destabilizing protein) [K03111]
  ssb (NOCYR_5471): single-strand DNA-binding protein [K03111]
  recF (NOCYR_0003): recombination protein F [K03629]
  recO (NOCYR_1510): DNA repair protein recO (Recombination protein O) [K03584]
  recR (NOCYR_0276): gap repair protein [K06187]
  recA (NOCYR_3720): DNA strand exchange and recombination protein with protease and nuclease activity [K03553]
  polA (NOCYR_2089): DNA polymerase I [K02335; EC 2.7.7.7]
  ruvA (NOCYR_3588): Holliday junction ATP-dependent DNA helicase ruvA [K03550]
  ruvB (NOCYR_3587): Holliday junction ATP-dependent DNA helicase ruvB [K03551; EC 5.6.2.4]
  ruvC (NOCYR_3589): Crossover junction endodeoxyribonuclease ruvC (Holliday junction nuclease ruvC) (Holliday junction resolvase ruvC) [K01159; EC 3.1.21.10]
  recG (NOCYR_3913): ATP-dependent DNA helicase [K03655; EC 5.6.2.4]
  recB (NOCYR_2350): RecB protein [K03582; EC 3.1.11.5]
  NOCYR_2349: putative exonuclease V (RecBCD complex), gamma chain recC [K03583; EC 3.1.11.5]
  recD (NOCYR_2351): exonuclease V (RecBCD complex), alpha chain [K03581; EC 3.1.11.5]
  dnaE (NOCYR_1915): DNA polymerase III subunit alpha [K02337; EC 2.7.7.7]
  dnaN (NOCYR_0002): DNA polymerase III subunit beta [K02338; EC 2.7.7.7]
  NOCYR_1644: putative transcriptional regulator [K02338; EC 2.7.7.7]
  NOCYR_0264: putative DNA polymerase III gamma subunit [K02343; EC 2.7.7.7]
  NOCYR_1453: DNA polymerase III, delta subunit [K02340; EC 2.7.7.7]
  NOCYR_0362: putative DNA polymerase III subunit delta' [K02341; EC 2.7.7.7]
  polC (NOCYR_1774): DNA polymerase III epsilon subunit and related 3'-5' exonucleases [K02342; EC 2.7.7.7]
  NOCYR_1838: DNA-directed DNA polymerase [K02342; EC 2.7.7.7]
  priA (NOCYR_3500): PriA primosome assembly protein [K04066; EC 5.6.2.4]

This pathway is Homologous recombination - Nocardia cyriacigeorgica.
KEGG pathway ncy03440
Class: Genetic Information Processing > Replication and repair
